Organism: Panicum hallii
Source: MapMan bin assignment (PLAZA 5.0)

Genes assigned to this bin (1):
- Pahal.4G254200

MapMan bin: Cytoskeleton organisation > plastid movement > accessory motility factor (KAC)
Identifier: 20.5.2
Parent bin: Cytoskeleton organisation > plastid movement
